FDX2: predicted functional interactions
Reactome functional interaction network. Organism: Homo sapiens.

- FDX2 has a predicted functional interaction (classifier score) with FDX1 (0.93).